Coenzyme metabolism > thiamine pyrophosphate biosynthesis > thiazole biosynthesis
Anthoceros agrestis, MapMan bin assignment (PLAZA 5.0)

Identifier: 7.2.2
Parent bin: Coenzyme metabolism > thiamine pyrophosphate biosynthesis
Child terms with annotated genes: Coenzyme metabolism > thiamine pyrophosphate biosynthesis > thiazole biosynthesis > biosynthetic protein (Thi4) (2); Coenzyme metabolism > thiamine pyrophosphate biosynthesis > thiazole biosynthesis > hydoxyethylthiazole kinase (1)

Coenzyme metabolism > thiamine pyrophosphate biosynthesis > thiazole biosynthesis > biosynthetic protein (Thi4) (2):
- AagrBONN_evm.TU.Sc2ySwM_117.1980
- AagrBONN_evm.TU.Sc2ySwM_117.2040

Coenzyme metabolism > thiamine pyrophosphate biosynthesis > thiazole biosynthesis > hydoxyethylthiazole kinase (1):
AagrBONN_evm.TU.Sc2ySwM_228.2900
